One subsystem of EMBL GEMs Paracoccus saliphilus DSM 18447, a genome-scale metabolic model of Paracoccus saliphilus DSM 18447: 24 reactions and 2 genes.
The model file names no subsystems; reactions are grouped by the subsystem or pathway that their identifiers have in BiGG, VMH, KEGG or MetaCyc, so a group may be only a fragment of its pathway.

1. 3 Hydroxyacyl ACPCoA Transacylase
   (R)-3-Hydroxydecanoyl-[acyl-carrier protein] + CoA <=> Acyl carrier protein + (R)-Hydroxydecanoyl-CoA  (cytosol)

2. 3 Hydroxyacyl ACPCoA Transacylase
   (R)-3-Hydroxydodecanoyl-[acyl-carrier protein] + CoA <=> Acyl carrier protein + (R)-3-Hydroxydodecanoyl-CoA  (cytosol)

3. 3 Hydroxyacyl ACPCoA Transacylase
   (R)-3-Hydroxytetradecanoyl-[acyl-carrier protein] + CoA <=> Acyl carrier protein + (R)-3-hydroxytetradecanoyl-coa  (cytosol)

4. 3 Hydroxyacyl ACPCoA Transacylase
   (R)-3-Hydroxyhexanoyl-[acyl-carrier protein] + CoA <=> Acyl carrier protein + (R)-Hydroxyhexanoyl-CoA  (cytosol)

5. 3 Hydroxyacyl ACPCoA Transacylase
   (R)-3-Hydroxyoctanoyl-[acyl-carrier protein] + CoA <=> Acyl carrier protein + (R)-Hydroxyoctanoyl-CoA  (cytosol)

6. PHAPC80
   (R)-Hydroxyoctanoyl-CoA + Medium-chain length Polyhydroxyalkanoate growing. => CoA + C8:0-Medium-chain length Polyhydroxyalkanoate.  (cytosol)
   Genes: WP_084203163.1

7. DPHAPC80
   CoA + C8:0-Medium-chain length Polyhydroxyalkanoate. => (R)-Hydroxyoctanoyl-CoA + Medium-chain length Polyhydroxyalkanoate growing.  (cytosol)

8. 3R  3 Hydroxyacyl CoANADP oxidoreductase, EC 1.1.1.36
   3-Oxooctanoyl-CoA + H+ + NADPH <=> NADP+ + (R)-Hydroxyoctanoyl-CoA  (cytosol)
   Genes: WP_076523766.1

9. PHAPC100
   (R)-Hydroxydecanoyl-CoA + Medium-chain length Polyhydroxyalkanoate growing. => CoA + C10:0-Medium-chain length Polyhydroxyalkanoate.  (cytosol)
   Genes: WP_084203163.1

10. DPHAPC100
   CoA + C10:0-Medium-chain length Polyhydroxyalkanoate. => (R)-Hydroxydecanoyl-CoA + Medium-chain length Polyhydroxyalkanoate growing.  (cytosol)

11. 3R  3 Hydroxyacyl CoANADP oxidoreductase, EC 1.1.1.36
   3-Oxodecanoyl-CoA + H+ + NADPH <=> NADP+ + (R)-Hydroxydecanoyl-CoA  (cytosol)
   Genes: WP_076523766.1

12. PHAPC120
   (R)-3-Hydroxydodecanoyl-CoA + Medium-chain length Polyhydroxyalkanoate growing. => CoA + C12:0-Medium-chain length Polyhydroxyalkanoate.  (cytosol)
   Genes: WP_084203163.1

13. DPHAPC120
   CoA + C12:0-Medium-chain length Polyhydroxyalkanoate. => (R)-3-Hydroxydodecanoyl-CoA + Medium-chain length Polyhydroxyalkanoate growing.  (cytosol)

14. R  Hydroxyacyl CoANADP oxidoreductase
   3-Oxododecanoyl-CoA + H+ + NADPH <=> NADP+ + (R)-3-Hydroxydodecanoyl-CoA  (cytosol)
   Genes: WP_076523766.1

15. PHAPC121
   (R)-Hydroxydodecanoyl-5-en-CoA + Medium-chain length Polyhydroxyalkanoate growing. => CoA + C12:1-Medium-chain length Polyhydroxyalkanoate.  (cytosol)
   Genes: WP_084203163.1

16. DPHAPC121
   CoA + C12:1-Medium-chain length Polyhydroxyalkanoate. => (R)-Hydroxydodecanoyl-5-en-CoA + Medium-chain length Polyhydroxyalkanoate growing.  (cytosol)

17. PHAPC140
   (R)-3-hydroxytetradecanoyl-coa + Medium-chain length Polyhydroxyalkanoate growing. => CoA + C14:0-Medium-chain length Polyhydroxyalkanoate.  (cytosol)
   Genes: WP_084203163.1

18. DPHAPC140
   CoA + C14:0-Medium-chain length Polyhydroxyalkanoate. => (R)-3-hydroxytetradecanoyl-coa + Medium-chain length Polyhydroxyalkanoate growing.  (cytosol)

19. 3R  3 Hydroxyacyl CoANADP oxidoreductase, EC 1.1.1.36
   3-Oxotetradecanoyl-CoA + H+ + NADPH <=> NADP+ + (R)-3-hydroxytetradecanoyl-coa  (cytosol)
   Genes: WP_076523766.1

20. PHAPC141
   (R)-3-hydroxy-cis-myristol-7-eoyl-CoA + Medium-chain length Polyhydroxyalkanoate growing. => CoA + C14:1-Medium-chain length Polyhydroxyalkanoate.  (cytosol)
   Genes: WP_084203163.1

21. DPHAPC141
   CoA + C14:1-Medium-chain length Polyhydroxyalkanoate. => (R)-3-hydroxy-cis-myristol-7-eoyl-CoA + Medium-chain length Polyhydroxyalkanoate growing.  (cytosol)

22. PHAPC60
   (R)-Hydroxyhexanoyl-CoA + Medium-chain length Polyhydroxyalkanoate growing. => CoA + C6:0-Medium-chain length Polyhydroxyalkanoate  (cytosol)
   Genes: WP_084203163.1

23. DPHAPC60
   CoA + C6:0-Medium-chain length Polyhydroxyalkanoate => (R)-Hydroxyhexanoyl-CoA + Medium-chain length Polyhydroxyalkanoate growing.  (cytosol)

24. 3R  3 Hydroxyacyl CoANADP oxidoreductase, EC 1.1.1.36
   3-Oxohexanoyl-CoA + H+ + NADPH <=> NADP+ + (R)-Hydroxyhexanoyl-CoA  (cytosol)
   Genes: WP_076523766.1

Genes: WP_084203163.1, WP_076523766.1

Subsystem: PHAs Metabolism